16bestgem Saccharina japonica: cardiolipin biosynthesis I
Organism: Saccharina japonica
3 reactions and 8 genes.

- a CDP-diacylglycerol + sn-glycerol 3-phosphate → CMP + a phosphatidylglycerophosphate + H+ in the cytosol. CDP-diacylglycerol-glycerol-3-phosphate 3-phosphatidyltransferase, encoded by (SJ08733) or (SJ16752).
- a phosphatidylglycerophosphate + H2O → a phosphatidylglycerol + phosphate in the cytosol. phosphatidylglycerophosphatase, encoded by (SJ14627) or (SJ19931) or (SJ07194) or (SJ07736).
- 2 a phosphatidylglycerol → a cardiolipin + glycerol in the cytosol. CARDIOLIPSYN-RXN, encoded by (SJ07749) or (SJ05221).

Genes: SJ07749, SJ05221, SJ14627, SJ19931, SJ07194, SJ07736, SJ08733, SJ16752